Organism: Magnolia biondii
Source: MapMan bin assignment (PLAZA 5.0)

Factor (10):
MBI02_g37278_MAGBIO MBI03_g30505_MAGBIO MBI03_g44736_MAGBIO MBI06_g20959_MAGBIO MBI07_g22363_MAGBIO MBI10_g19237_MAGBIO MBI13_g36732_MAGBIO MBI18_g38400_MAGBIO MBI19_g09829_MAGBIO MBI19_g30014_MAGBIO

Factor (11):
MBI17_g01570_MAGBIO, MBI19_g26307_MAGBIO, MBI05_g10863_MAGBIO, MBI15_g26813_MAGBIO, MBI16_g38065_MAGBIO, MBI19_g07614_MAGBIO, MBI14_g41393_MAGBIO, MBI15_g33560_MAGBIO, MBI07_g45038_MAGBIO, MBI15_g26828_MAGBIO, MBI04_g08936_MAGBIO

Factor (4):
MBI13_g00277_MAGBIO, MBI13_g40318_MAGBIO, MBI18_g01959_MAGBIO, MBI19_g44505_MAGBIO

PPR-type factor activities (68):
MBI10_g00721_MAGBIO, MBI04_g46760_MAGBIO, MBI18_g09635_MAGBIO, MBI16_g34536_MAGBIO, MBI19_g24074_MAGBIO, MBI05_g20275_MAGBIO, MBI12_g17557_MAGBIO, MBI06_g01050_MAGBIO, MBI18_g10390_MAGBIO, MBI04_g08374_MAGBIO, MBI07_g16909_MAGBIO, MBI04_g08939_MAGBIO, MBI08_g43705_MAGBIO, MBI06_g08450_MAGBIO, MBI19_g06757_MAGBIO, MBI01_g15492_MAGBIO, MBI06_g20298_MAGBIO, MBI04_g29826_MAGBIO, MBI14_g08212_MAGBIO, MBI04_g17073_MAGBIO, MBI19_g43622_MAGBIO, MBI15_g18242_MAGBIO, MBI11_g32999_MAGBIO, MBI06_g47000_MAGBIO, MBI01_g15489_MAGBIO,
MBI17_g17507_MAGBIO, MBI19_g37043_MAGBIO, MBI13_g02372_MAGBIO, MBI16_g29181_MAGBIO, MBI06_g32149_MAGBIO, MBI11_g35036_MAGBIO, MBI04_g06998_MAGBIO, MBI19_g42985_MAGBIO, MBI07_g08876_MAGBIO, MBI13_g42950_MAGBIO, MBI04_g34119_MAGBIO, MBI11_g11867_MAGBIO, MBI09_g44560_MAGBIO, MBI13_g09220_MAGBIO, MBI18_g09615_MAGBIO, MBI05_g40562_MAGBIO, MBI02_g18167_MAGBIO, MBI19_g24367_MAGBIO, MBI12_g34006_MAGBIO, MBI16_g07732_MAGBIO, MBI04_g33814_MAGBIO, MBI17_g11161_MAGBIO, MBI02_g15366_MAGBIO, MBI02_g15391_MAGBIO, MBI04_g22949_MAGBIO,
MBI05_g02650_MAGBIO, MBI06_g15764_MAGBIO, MBI02_g38753_MAGBIO, MBI09_g34416_MAGBIO, MBI07_g02005_MAGBIO, MBI05_g00410_MAGBIO, MBI04_g06997_MAGBIO, MBI02_g34270_MAGBIO, MBI19_g03267_MAGBIO, MBI16_g23843_MAGBIO, MBI19_g03105_MAGBIO, MBI11_g15909_MAGBIO, MBI16_g41357_MAGBIO, MBI18_g21566_MAGBIO, MBI07_g40342_MAGBIO, MBI04_g25321_MAGBIO, MBI04_g38196_MAGBIO, MBI19_g11828_MAGBIO

Co-factor (4):
MBI07_g24765_MAGBIO, MBI07_g43862_MAGBIO, MBI19_g14786_MAGBIO, MBI19_g14787_MAGBIO

MapMan bin: RNA processing > organelle machinery > RNA modification > C-to-U RNA editing
Identifier: 16.11.3.3
Parent bin: RNA processing > organelle machinery > RNA modification
Child terms with annotated genes: RNA processing > organelle machinery > RNA modification > C-to-U RNA editing > RNA editing factor (MORF) (10); RNA processing > organelle machinery > RNA modification > C-to-U RNA editing > RNA editing factor (ORRM) (11); RNA processing > organelle machinery > RNA modification > C-to-U RNA editing > RNA editing factor (OZ) (4); RNA processing > organelle machinery > RNA modification > C-to-U RNA editing > PPR-type RNA editing factor activities (68); RNA processing > organelle machinery > RNA modification > C-to-U RNA editing > RNA editing co-factor (WTG1) (4)
